Organism: Asanoa ishikariensis. Proteins placed by automatic annotation (unreviewed entries).

Member: glutamate--cysteine ligase (EC 6.3.2.2). Genes: egtA (SAMN05421684_0797, A0A1H3LIX1)
  L-cysteine + L-glutamate + ATP = gamma-L-glutamyl-L-cysteine + ADP + phosphate + H(+) [RHEA:13285]

Pathway: ergothioneine biosynthesis (amino-acid biosynthesis) in Asanoa ishikariensis.
